# Circadian rhythm - fly - Symphalangus syndactylus (siamang)
KEGG pathway ssyn04711
Organism: Symphalangus syndactylus (siamang) (Eukaryotes > Animals > Mammals > Primates)
Derived from the reference map by orthology, which does not show that the pathway is active here.
Class: Organismal Systems > Environmental adaptation

Circadian rhythm is an internal biological clock, which enables to sustain an approximately 24-hour rhythm in the absence of environmental cues. In the fruit fly Drosophila melanogaster, seven genes that contribute to the central clock function are known: period (per), timeless (tim), Clock (Clk), cycle (cyc), vrille (vri), double-time (dbt), and shaggy (sgg). The core of the circadian clock consists of molecular feedback loops where per and tim gene products (PER and TIM proteins) eventually turn off their own transcription. The CLK/CYC heterodimer activates transcription of per and tim genes, while the PER and TIM repressor proteins accumulate in the cytoplasm. After nuclear entry of PER and TIM, transcription is inhibited by direct binding of the PER/TIM heterodimer to the CLK/CYC heterodimer. This shutoff lasts until the PER and TIM proteins are degraded allowing a new round of transcription to occur.

Interactions and regulation (reference wiring, genes placed by orthology)
CSNK1E phosphorylates PER2.
PER2 activates the complex of CSNK1E + PER2.
The complex of CSNK1E + PER2 changes state to the complex of CSNK1E + PER2.
The complex of CSNK1E + PER2 changes state to the complex of CSNK1E + PER2.
The complex of CSNK1E + PER2 inhibits the complex of BMAL1 + CLOCK.
The complex of BMAL1 + CLOCK induces expression of PER2 and HLF.
HLF induces expression of CLOCK and BMAL1.
The complex of LSM12 + ATXN2/ATXN2L indirectly activates PER2.

Genes
CLOCK (129491009): circadian locomoter output cycles kaput protein [K02223; EC 2.3.1.48]
BMAL1 (129484396): aryl hydrocarbon receptor nuclear translocator-like protein 1 [K02296]
PER2 (129488643): period circadian protein 2 [K02633]
GSK3B (129471539): glycogen synthase kinase 3 beta [K03083; EC 2.7.11.26]
CSNK1E (129467715): casein kinase 1, epsilon [K08960; EC 2.7.11.1]
HLF (129469468): hepatic leukemia factor [K09057]
ATXN2 (129460606): ataxin-2 [K23625]
ATXN2L (129492875): ataxin-2 [K23625]
LSM12 (129469849): protein LSM12 [K23643]
